Organism: Populus trichocarpa
Source: PlantGSEA

Genes (1):
- Potri.002G136500

Gene set: KEGG_ACTIN_RELATED_PROTEIN_2/3_COMPLEX,_SUBUNIT_5
actin related protein 2/3 complex, subunit 5
